# alpha-Linolenic acid metabolism - Gadus morhua (Atlantic cod)
KEGG pathway gmh00592
Organism: Gadus morhua (Atlantic cod) (Eukaryotes > Animals > Fishes > other Teleostei)
Projected from a reference pathway through KEGG orthologs, so not all of it need apply to this organism.
Class: Metabolism > Lipid metabolism

## Reactions
  OPC8-CoA => trans-2-Enoyl-OPC8-CoA. OPC8-CoA + FAD <=> trans-2-Enoyl-OPC8-CoA + FADH2 (R07888, EC 1.3.3.6). Catalysed by acyl-CoA oxidase: acox3 (115529393), acox1 (115540773).
  3-Oxo-OPC8-CoA => OPC6-CoA. OPC6-CoA + Acetyl-CoA <=> CoA + 3-Oxo-OPC8-CoA (R07891, EC 2.3.1.16). Catalysed by acetyl-CoA acyltransferase 1: acaa1 (115537399).
  OPC6-CoA => trans-2-Enoyl-OPC6-CoA. OPC6-CoA + FAD <=> trans-2-Enoyl-OPC6-CoA + FADH2 (R07892, EC 1.3.3.6). Catalysed by acyl-CoA oxidase: acox3, acox1.
  3-Oxo-OPC6-CoA => OPC4-CoA. OPC4-CoA + Acetyl-CoA <=> CoA + 3-Oxo-OPC6-CoA (R07895, EC 2.3.1.16). Catalysed by acetyl-CoA acyltransferase 1: acaa1.
  OPC4-CoA => trans-2-Enoyl-OPC4-CoA. OPC4-CoA + FAD <=> trans-2-Enoyl-OPC4-CoA + FADH2 (R07896, EC 1.3.3.6). Catalysed by acyl-CoA oxidase: acox3, acox1.
  3-Oxo-OPC4-CoA => (+)-7-Isojasmonic acid CoA. (+)-7-Isojasmonic acid CoA + Acetyl-CoA <=> CoA + 3-Oxo-OPC4-CoA (R07899, EC 2.3.1.16). Catalysed by acetyl-CoA acyltransferase 1: acaa1.
  (9Z,12Z,15Z)-Octadecatrienoic acid => Stearidonic acid. (9Z,12Z,15Z)-Octadecatrienoic acid + Reduced acceptor + Oxygen <=> Stearidonic acid + Acceptor + 2 H2O (R07861, EC 1.14.19.-). Catalysed by acyl-CoA 6-desaturase (Delta-6 desaturase): fads2 (115551190).
  Phosphatidylcholine => (9Z,12Z,15Z)-Octadecatrienoic acid. Phosphatidylcholine + H2O <=> 1-Acyl-sn-glycero-3-phosphocholine + (9Z,12Z,15Z)-Octadecatrienoic acid (R07859, EC 3.1.1.4). Catalysed by phospholipase B1, membrane-associated: 115533897, si:dkey-177p2.18 (115534809), 115543832; cytosolic phospholipase A2: 115552777, 115559597; calcium-independent phospholipase A2: pla2g6 (115540571).
